Heme O biosynthesis in Sphingobium fluviale

Class: Porphyrin-containing compound metabolism. Proteins placed by automatic annotation (unreviewed entries).

Sub-pathway: heme O from protoheme
Step 1 of 1: heme o synthase (EC 2.5.1.141). Genes: ctaB (EQG66_07400, A0A4Q1KIZ0)
  heme b + (2E,6E)-farnesyl diphosphate + H2O = Fe(II)-heme o + diphosphate [RHEA:28070]
